Organism: Ananas comosus
Source: MapMan bin assignment (PLAZA 5.0)

Genes assigned to this bin (3):
- Aco021839
- LOC109710151 (leucine--tRNA ligase, cytoplasmic-like)
- LOC109712834 (leucine--tRNA ligase, cytoplasmic-like)

MapMan bin: Protein biosynthesis > aminoacyl-tRNA synthetase activities > leucine-tRNA ligase
Identifier: 17.2.12
Parent bin: Protein biosynthesis > aminoacyl-tRNA synthetase activities
